Subunit: AGO1
Organism: Homo sapiens

Predicted complexes listed under this subunit:
TNRC6C, AGO1 [hu.MAP3]
TNRC6A, AGO3, AGO1, TNRC6B [hu.MAP2]
TNRC6A, AGO3, AGO4, AGO1, TNRC6B [hu.MAP3]
RC3H1, TNRC6A, AGO3, RC3H2, AGO1, TNRC6B [hu.MAP2]
TNRC6A, AGO3, TNRC6C, AGO4, AGO1, TNRC6B [hu.MAP3]